One subsystem of AGORA2 Polynesia massiliensis MS3, a genome-scale metabolic model of Polynesia massiliensis MS3, version 2.01: 13 reactions and 9 genes.
Reactions are grouped by the subsystem they have in other AGORA2 strains.

1. 1-deoxy-D-xylulose 5-phosphate synthase, EC 4.1.3.37
   Glyceraldehyde 3-phosphate + H+ + Pyruvate → CO2 + 1-deoxy-D-xylulose 5-phosphate  (cytoplasm)
   Genes: Polynesia_massiliensis_MS3.RAST.CDS.7198

2. 1-deoxy-D-xylulose reductoisomerase, reversible, EC 1.1.1.267
   1-deoxy-D-xylulose 5-phosphate + H+ + NADPH ⇌ 2-C-methyl-D-erythritol 4-phosphate + NADP+  (cytoplasm)
   Genes: Polynesia_massiliensis_MS3.RAST.CDS.2890 or Polynesia_massiliensis_MS3.RAST.CDS.3275

3. 2-C-methyl-D-erythritol 4-phosphate cytidylyltransferase, EC 2.7.7.60
   2-C-methyl-D-erythritol 4-phosphate + CTP + H+ → 4-(cytidine 5-diphospho)-2-C-methyl-D-erythritol + Diphosphate  (cytoplasm)
   Genes: Polynesia_massiliensis_MS3.RAST.CDS.1506

4. 4-(cytidine 5-diphospho)-2-C-methyl-D-erythritol kinase, EC 2.7.1.148
   4-(cytidine 5-diphospho)-2-C-methyl-D-erythritol + ATP → 2-phospho-4-(cytidine 5-diphospho)-2-C-methyl-D-erythritol + ADP + H+  (cytoplasm)
   Genes: Polynesia_massiliensis_MS3.RAST.CDS.1919

5. 2-C-methyl-D-erythritol 2,4-cyclodiphosphate synthase, EC 4.6.1.12
   2-phospho-4-(cytidine 5-diphospho)-2-C-methyl-D-erythritol → 2-C-methyl-D-erythritol 2,4-cyclodiphosphate + CMP  (cytoplasm)
   Genes: Polynesia_massiliensis_MS3.RAST.CDS.2832

6. 2C-methyl-D-erythritol 2,4 cyclodiphosphate dehydratase, EC 1.17.7.1
   2-C-methyl-D-erythritol 2,4-cyclodiphosphate + NADH → 1-hydroxy-2-methyl-2-(E)-butenyl 4-diphosphate + H2O + NAD+  (cytoplasm)
   Genes: Polynesia_massiliensis_MS3.RAST.CDS.3284

7. 1-hydroxy-2-methyl-2-(E)-butenyl 4-diphosphate reductase (dmpp), EC 1.17.1.2
   1-hydroxy-2-methyl-2-(E)-butenyl 4-diphosphate + H+ + NADH → Dimethylallyl diphosphate + H2O + NAD+  (cytoplasm)
   Genes: Polynesia_massiliensis_MS3.RAST.CDS.2472 or Polynesia_massiliensis_MS3.RAST.CDS.2471

8. 4-hydroxy-3-methylbut-2-enyl diphosphate reductase (NADP), reversible, EC 1.17.1.2
   1-hydroxy-2-methyl-2-(E)-butenyl 4-diphosphate + H+ + NADPH ⇌ Dimethylallyl diphosphate + H2O + NADP+  (cytoplasm)
   Genes: Polynesia_massiliensis_MS3.RAST.CDS.2471 or Polynesia_massiliensis_MS3.RAST.CDS.2472

9. 1-hydroxy-2-methyl-2-(E)-butenyl 4-diphosphate reductase (ipdp), EC 1.17.1.2
   1-hydroxy-2-methyl-2-(E)-butenyl 4-diphosphate + H+ + NADH → H2O + Isopentenyl diphosphate + NAD+  (cytoplasm)
   Genes: Polynesia_massiliensis_MS3.RAST.CDS.2471 or Polynesia_massiliensis_MS3.RAST.CDS.2472

10. all-trans-Heptaprenyltransferase, EC 2.5.1.90
   all-trans-Heptaprenyl diphosphate + Isopentenyl diphosphate → all-trans-Octaprenyl diphosphate + Diphosphate  (cytoplasm)

11. trans-hexaprenyltranstransferase, EC 2.5.1.30
   all-trans-Hexaprenyl diphosphate + Isopentenyl diphosphate → all-trans-Heptaprenyl diphosphate + Diphosphate  (cytoplasm)

12. Hexaprenyl-pyrophosphate-synthase, EC 2.5.1.83
   Farnesyl diphosphate + 3 Isopentenyl diphosphate → all-trans-Hexaprenyl diphosphate + 3 Diphosphate  (cytoplasm)

13. isopentenyl-diphosphateNAD(P)+ oxidoreductase, EC 1.17.1.2
   1-hydroxy-2-methyl-2-(E)-butenyl 4-diphosphate + H+ + NADPH → H2O + Isopentenyl diphosphate + NADP+  (cytoplasm)
   Genes: Polynesia_massiliensis_MS3.RAST.CDS.2472 or Polynesia_massiliensis_MS3.RAST.CDS.2471

Genes: Polynesia_massiliensis_MS3.RAST.CDS.1919, Polynesia_massiliensis_MS3.RAST.CDS.2472, Polynesia_massiliensis_MS3.RAST.CDS.2471, Polynesia_massiliensis_MS3.RAST.CDS.2890, Polynesia_massiliensis_MS3.RAST.CDS.3275, Polynesia_massiliensis_MS3.RAST.CDS.7198, Polynesia_massiliensis_MS3.RAST.CDS.3284, Polynesia_massiliensis_MS3.RAST.CDS.2832, Polynesia_massiliensis_MS3.RAST.CDS.1506

Subsystem: Terpenoid backbone biosynthesis